AMP biosynthesis via de novo pathway in Phellinidium pouzarii

Class: Purine metabolism. Proteins placed by automatic annotation (unreviewed entries).

Sub-pathway: AMP from IMP
Step 1 of 2: adenylosuccinate synthase (EC 6.3.4.4). Genes: EW145_g4203 (A0A4S4L688)
  IMP + L-aspartate + GTP = N(6)-(1,2-dicarboxyethyl)-AMP + GDP + phosphate + 2 H(+) [RHEA:15753]
Step 2 of 2: adenylosuccinate lyase (EC 4.3.2.2). Genes: EW145_g2440 (A0A4S4LBB1)
  N(6)-(1,2-dicarboxyethyl)-AMP = fumarate + AMP [RHEA:16853]
  (2S)-2-[5-amino-1-(5-phospho-beta-D-ribosyl)imidazole-4-carboxamido]succinate = 5-amino-1-(5-phospho-beta-D-ribosyl)imidazole-4-carboxamide + fumarate [RHEA:23920]
